Target: Alpk1
Organism: Rattus norvegicus (translated from human by orthology)
Identifier: D3ZTA7

Regulation collected from pathway and interaction resources:
1. Signalling regulators without a cited paper, each activates Alpk1: Il2 [Wang]
2. Signalling regulators without a cited paper, each inhibits Alpk1: Phgdh [Wang]
3. Foxp3 regulates transcription of Alpk1 [HTRIdb; PMID 20554955]